Organism: Acinetobacter colistiniresistens. Proteins placed by automatic annotation (unreviewed entries).

Sub-pathway: 5-oxo-4,5-dihydro-2-furylacetate from catechol
Step 1 of 3: catechol 1,2-dioxygenase (EC 1.13.11.1). Genes: F889_02003 (N9PMD8)
  catechol + O2 = cis,cis-muconate + 2 H(+) [RHEA:23852]
Step 3 of 3: muconolactone Delta-isomerase (EC 5.3.3.4). Genes: F889_02004 (N9R7U7)
  (S)-muconolactone = (4,5-dihydro-5-oxofuran-2-yl)-acetate [RHEA:12348]

Pathway: beta-ketoadipate pathway (aromatic compound metabolism) in Acinetobacter colistiniresistens.
